Organism: Allium sativum
Source: MapMan bin assignment (PLAZA 5.0)

Genes assigned to this bin (1):
- Asa5G01506

MapMan bin: Protein homeostasis > ubiquitin-proteasome system > 26S proteasome > 20S core particle > alpha-type components > component alpha type-2
Identifier: 19.2.5.1.1.2
Parent bin: Protein homeostasis > ubiquitin-proteasome system > 26S proteasome > 20S core particle > alpha-type components
